Anaplerotic Reactions in Geodermatophilus saharensis DSM 45423
Subsystem of EMBL GEMs Geodermatophilus saharensis DSM 45423, a genome-scale metabolic model of Geodermatophilus saharensis DSM 45423. It holds 7 reactions and 9 genes.
The model file names no subsystems; reactions are grouped by the subsystem or pathway that their identifiers have in BiGG, VMH, KEGG or MetaCyc, so a group may be only a fragment of its pathway.

- Acetyl-CoA + Glyoxylate + H2O => CoA + H+ + L-Malate in the cytosol. Malate synthase (EC 2.3.3.9), encoded by WP_089405358.1.
- L-Malate + NAD+ => CO2 + NADH + Pyruvate in the cytosol. Malic enzyme (NAD) (EC 1.1.1.39), encoded by WP_089402367.1.
- L-Malate + NADP+ => CO2 + NADPH + Pyruvate in the cytosol. Malic enzyme (NADP) (EC 1.1.1.40), encoded by WP_089402367.1 or WP_089405778.1.
- H2O + Diphosphate => H+ + 2 Phosphate in the cytosol. Inorganic diphosphatase (EC 3.6.1.1), encoded by WP_089404447.1 or WP_089404547.1 or WP_089405058.1 or WP_089405228.1.
- H2O + Inorganic triphosphate => H+ + Phosphate + Diphosphate in the cytosol. Inorganic triphosphatase (EC 3.6.1.25), encoded by WP_089404447.1.
- CO2 + H2O + Phosphoenolpyruvate => H+ + Oxaloacetate + Phosphate in the cytosol. Phosphoenolpyruvate carboxylase (EC 4.1.1.31), encoded by WP_089405139.1.
- ATP + Oxaloacetate => ADP + CO2 + Phosphoenolpyruvate in the cytosol. Phosphoenolpyruvate carboxykinase (EC 4.1.1.49), encoded by WP_089402763.1.

Genes: WP_089405358.1, WP_089402367.1, WP_089405778.1, WP_089404447.1, WP_089404547.1, WP_089405058.1, WP_089405228.1, WP_089405139.1, WP_089402763.1